# Phosphonate and phosphinate metabolism - Azoarcus olearius BH72
KEGG pathway azo00440
Organism: Azoarcus olearius BH72 (Prokaryotes > Bacteria > Betaproteobacteria > Azoarcus)
Genes are placed on KEGG's reference pathway by orthology. The organism may not use every step.
Class: Metabolism > Metabolism of other amino acids

Natural products containing carbon-phosphorous bonds, so-called C-P compounds, are derivatives of phosphonate and phosphinate with substitution of alkyl group for hydrogen of phosphorus-hydrogen bonds. C-P compounds have been found in many organisms, but only protists and bacteria, mostly Actinobacteria, have biosynthetic capacity. A common reaction in the biosynthetic pathway is C-P bond forming reaction from phosphoenolpyruvate (PEP) to phosphonopyruvate (PnPy) catalyzed by PEP phosphomutase. 2-Aminoethylphosphonate (AEP) is the most abundant C-P compound in the natural world. AEP derivatives include phosphonoprotein, phosphonoglycan, and phosphonolipid. Other known C-P compounds are bioactive substances used in medicine (antibiotics) and agriculture (herbicide) such as fosfomycin, FR-33289, rhizocticin, and bialaphos.

Reactions
  Phosphoenolpyruvate <=> 3-Phosphonopyruvate (R00661, EC 5.4.2.9). Catalysed by phosphoenolpyruvate phosphomutase / 2-hydroxyethylphosphonate cytidylyltransferase: pepM (azo2698).
  3-Phosphonopyruvate => Phosphonoacetaldehyde. 3-Phosphonopyruvate <=> Phosphonoacetaldehyde + CO2 (R04053, EC 4.1.1.82). Catalysed by phosphonopyruvate decarboxylase: azo2699.

Compounds on the reference map, across all species
Pyruvate; Acetate; Glycine; Formate; Phosphoenolpyruvate; Acetaldehyde; D-Ribose 5-phosphate; D-Ribose 1,5-bisphosphate; Methane; 3-Phosphonopyruvate; Phosphonoacetaldehyde; 2-Aminoethylphosphonate; L-Phosphinothricin; 2-Amino-3-phosphonopropanoate; CMP-2-aminoethylphosphonate; CMP-N-trimethyl-2-aminoethylphosphonate; Diacylglyceryl-2-aminoethylphosphonate; Diacylglyceryl-N-trimethyl-2-aminoethylphosphonate; Lipophosphonoglycan; (2-Amino-1-hydroxyethyl)phosphonate; N-Monomethyl-2-aminoethylphosphonate; N-Dimethyl-2-aminoethylphosphonate; Ceramide 2-aminoethylphosphonate; Phosphonoacetate; Ciliatocholate; 1-Carboxyvinyl carboxyphosphonate; 3-(Hydrohydroxyphosphoryl)pyruvate; 2-Hydroxyethylphosphonate; Hydroxymethylphosphonate; Phosphonoformate; Bialaphos; N-Trimethyl-2-aminoethylphosphonate; Rhizocticin B; 2-Oxo-4-phosphonobutanoate; FR 900098; Formylphosphonate; Rhizocticin A; Phosphonoformyl-CMP; 2-Phosphinomethylmalate; Deamino-alpha-keto-demethylphosphinothricin; N-Acetyldemethylphosphinothricin; N-Acetyldemethylphosphinothricin tripeptide; N-Acetylbialaphos; N-Acetylphosphinothricin; Rhizocticin C; Rhizocticin D; Demethylphosphinothricin; Methylphosphonate; alpha-D-Ribose 1-methylphosphonate 5-triphosphate; alpha-D-Ribose 1-methylphosphonate 5-phosphate; alpha-D-Ribose 1,2-cyclic phosphate 5-phosphate; D-Ribose 2,5-bisphosphate; 3-Phosphinomethylmalate; 2-Acetamidoethylphosphonate; N-Ethylacetamide; (R)-2-(Phosphonomethyl)malate

Related pathways
  Glycolysis / Gluconeogenesis; Pentose phosphate pathway; Glycine, serine and threonine metabolism
